Folate Metabolism in Mycoplasma anatis 1340
Subsystem of EMBL GEMs Mycoplasma anatis 1340, a genome-scale metabolic model of Mycoplasma anatis 1340. It holds 9 reactions and 4 genes.
The model file names no subsystems; reactions are grouped by the subsystem or pathway that their identifiers have in BiGG, VMH, KEGG or MetaCyc, so a group may be only a fragment of its pathway.

1. Glycolaldehyde dehydrogenase (GCALDD), EC 1.2.1.21
   Glycolaldehyde + H2O + NAD+ → Glycolate + 2 H+ + NADH  (cytosol)
   Genes: DP067_RS02080

2. Methylenetetrahydrofolate dehydrogenase (NADP) (MTHFD), EC 1.5.1.5
   5,10-Methylenetetrahydrofolate + NADP+ ⇌ 5,10-Methenyltetrahydrofolate + NADPH  (cytosol)
   Genes: DP067_RS01290

3. Methenyltetrahydrofolate cyclohydrolase (MTHFC), EC 3.5.4.9
   H2O + 5,10-Methenyltetrahydrofolate ⇌ 10-Formyltetrahydrofolate + H+  (cytosol)
   Genes: DP067_RS01290

4. Formyltetrahydrofolate deformylase (FTHFD), EC 3.5.1.10
   10-Formyltetrahydrofolate + H2O → Formate + H+ + 5,6,7,8-Tetrahydrofolate  (cytosol)

5. Formate-tetrahydrofolate ligase (FTHFLi), EC 6.3.4.3
   ATP + Formate + 5,6,7,8-Tetrahydrofolate → 10-Formyltetrahydrofolate + ADP + Phosphate  (cytosol)
   Genes: DP067_RS01290

6. Tetrahydrofolate aminomethyltransferase (THFAT), EC 2.1.2.10
   H2O + 5,10-Methenyltetrahydrofolate → 5-Formyltetrahydrofolate + H+  (cytosol)
   Genes: glyA

7. Aminomethyltransferase (FOMETRi), EC 2.1.2.10
   5-Formyltetrahydrofolate + H+ → H2O + 5,10-Methenyltetrahydrofolate  (cytosol)

8. Dihydrofolate reductase (DHFOR2)
   7,8-Dihydrofolate + NADP+ ⇌ NADPH + Folate  (cytosol)
   Genes: DP067_RS03310

9. Folate reductase (FOLR2), EC 1.5.1.3
   NADPH + Folate → 7,8-Dihydrofolate + NADP+  (cytosol)

Genes: DP067_RS03310, DP067_RS01290, DP067_RS02080, glyA